Malonyl-CoA biosynthesis in Pantoea agglomerans

Class: Lipid metabolism. Proteins placed by automatic annotation (unreviewed entries).

Sub-pathway: malonyl-CoA from acetyl-CoA
Step 1 of 1: biotin carboxylase (EC 6.3.4.14). Genes: accC (NCTC9381_00652, A0A379AA58)
  N(6)-biotinyl-L-lysyl-[protein] + hydrogencarbonate + ATP = N(6)-carboxybiotinyl-L-lysyl-[protein] + ADP + phosphate + H(+) [RHEA:13501]
Step 1 of 1: acetyl-CoA carboxytransferase (EC 2.1.3.15). Genes: accA (C7430_10415, A0A349IGL3), accD_2 (NCTC9381_01630, A0A349IIB1)
  N(6)-carboxybiotinyl-L-lysyl-[protein] + acetyl-CoA = N(6)-biotinyl-L-lysyl-[protein] + malonyl-CoA [RHEA:54728]
